Organism: Falsiroseomonas algicola. Proteins placed by automatic annotation (unreviewed entries).

Sub-pathway: glycine from L-serine
Step 1 of 1: glycine hydroxymethyltransferase (EC 2.1.2.1). Genes: glyA (G3576_18600, A0A6M1LNU1)
  (6R)-5,10-methylene-5,6,7,8-tetrahydrofolate + glycine + H2O = (6S)-5,6,7,8-tetrahydrofolate + L-serine [RHEA:15481]

Pathway: glycine biosynthesis (amino-acid biosynthesis) in Falsiroseomonas algicola.
